L-lysine biosynthesis via DAP pathway in Rhizobium album

Class: Amino-acid biosynthesis. Proteins placed by automatic annotation (unreviewed entries).

Sub-pathway: (S)-tetrahydrodipicolinate from L-aspartate
Step 1 of 4: aspartate kinase (EC 2.7.2.4). Genes: DEM27_32910 (A0A2U2DFP5)
  L-aspartate + ATP = 4-phospho-L-aspartate + ADP [RHEA:23776]
Step 2 of 4: aspartate-semialdehyde dehydrogenase (EC 1.2.1.11). Genes: asd (DEM27_29455, A0A2U2DHA6)
  L-aspartate 4-semialdehyde + phosphate + NADP(+) = 4-phospho-L-aspartate + NADPH + H(+) [RHEA:24284]
Step 3 of 4: 4-hydroxy-tetrahydrodipicolinate synthase (EC 4.3.3.7). Genes: dapA (DEM27_23705, A0A2U2DKU9), dapA (DEM27_03490, A0A2U2DY53)
  L-aspartate 4-semialdehyde + pyruvate = (2S,4S)-4-hydroxy-2,3,4,5-tetrahydrodipicolinate + H2O + H(+) [RHEA:34171]
Step 4 of 4: 4-hydroxy-tetrahydrodipicolinate reductase (EC 1.17.1.8). Genes: dapB (DEM27_27525, A0A2U2DII4)
  (S)-2,3,4,5-tetrahydrodipicolinate + NADP(+) + H2O = (2S,4S)-4-hydroxy-2,3,4,5-tetrahydrodipicolinate + NADPH + H(+) [RHEA:35331]
  (S)-2,3,4,5-tetrahydrodipicolinate + NAD(+) + H2O = (2S,4S)-4-hydroxy-2,3,4,5-tetrahydrodipicolinate + NADH + H(+) [RHEA:35323]

Sub-pathway: LL-2,6-diaminopimelate from (S)-tetrahydrodipicolinate (succinylase route)
Step 1 of 3: 2,3,4,5-tetrahydropyridine-2,6-dicarboxylate N-succinyltransferase (EC 2.3.1.117). Genes: dapD (DEM27_11150, A0A2U2DRP7)
  (S)-2,3,4,5-tetrahydrodipicolinate + succinyl-CoA + H2O = (S)-2-succinylamino-6-oxoheptanedioate + CoA [RHEA:17325]
Step 3 of 3: succinyl-diaminopimelate desuccinylase (EC 3.5.1.18). Genes: dapE (DEM27_11160, A0A2U2DRS2)
  N-succinyl-(2S,6S)-2,6-diaminopimelate + H2O = (2S,6S)-2,6-diaminopimelate + succinate [RHEA:22608]

Sub-pathway: DL-2,6-diaminopimelate from LL-2,6-diaminopimelate
Step 1 of 1: diaminopimelate epimerase (EC 5.1.1.7). Genes: dapF (DEM27_17130, A0A2U2DPC7)
  (2S,6S)-2,6-diaminopimelate = meso-2,6-diaminopimelate [RHEA:15393]

Sub-pathway: L-lysine from DL-2,6-diaminopimelate
Step 1 of 1: diaminopimelate decarboxylase (EC 4.1.1.20). Genes: lysA (DEM27_16350, A0A2U2DNZ8)
  meso-2,6-diaminopimelate + H(+) = L-lysine + CO2 [RHEA:15101]
